Glycolysis in Maridesulfovibrio hydrothermalis AM13 = DSM 14728

Class: Carbohydrate degradation. Proteins placed by automatic annotation (unreviewed entries).

Sub-pathway: D-glyceraldehyde 3-phosphate and glycerone phosphate from D-glucose
Step 2 of 4: glucose-6-phosphate isomerase (EC 5.3.1.9). Genes: pgi (DESAM_20797, L0R8K0)
  alpha-D-glucose 6-phosphate = beta-D-fructose 6-phosphate [RHEA:11816]
Step 3 of 4: 6-phosphofructokinase (EC 2.7.1.11); diphosphate--fructose-6-phosphate 1-phosphotransferase (EC 2.7.1.90). Genes: PFK (DESAM_20713, L0R9Z4)
  beta-D-fructose 6-phosphate + ATP = beta-D-fructose 1,6-bisphosphate + ADP + H(+) [RHEA:16109]
  beta-D-fructose 6-phosphate + diphosphate = beta-D-fructose 1,6-bisphosphate + phosphate + H(+) [RHEA:13613]
Step 4 of 4: fructose-bisphosphate aldolase (EC 4.1.2.13). Genes: fba (DESAM_22956, L0REJ9)
  beta-D-fructose 1,6-bisphosphate = D-glyceraldehyde 3-phosphate + dihydroxyacetone phosphate [RHEA:14729]

Sub-pathway: D-glyceraldehyde 3-phosphate from glycerone phosphate
Step 1 of 1: triose-phosphate isomerase (EC 5.3.1.1). Genes: tpiA (DESAM_22316, L0RCS0)
  D-glyceraldehyde 3-phosphate = dihydroxyacetone phosphate [RHEA:18585]

Sub-pathway: pyruvate from D-glyceraldehyde 3-phosphate
Step 2 of 5: phosphoglycerate kinase (EC 2.7.2.3). Genes: pgk (DESAM_22317, L0RCV5), pgk (DESAM_22957, L0REN3)
  (2R)-3-phosphoglycerate + ATP = (2R)-3-phospho-glyceroyl phosphate + ADP [RHEA:14801]
Step 3 of 5: phosphoglycerate mutase (2,3-diphosphoglycerate-dependent) (EC 5.4.2.11); phosphoglycerate mutase (2,3-diphosphoglycerate-independent) (EC 5.4.2.12). Genes: gpmI (DESAM_22332, L0RCW9)
  (2R)-2-phosphoglycerate = (2R)-3-phosphoglycerate [RHEA:15901]
Step 4 of 5: phosphopyruvate hydratase (EC 4.2.1.11). Genes: eno (DESAM_21091, L0RAX2)
  (2R)-2-phosphoglycerate = phosphoenolpyruvate + H2O [RHEA:10164]
Step 5 of 5: pyruvate kinase (EC 2.7.1.40). Genes: pyk (DESAM_10051, L0R741)
  pyruvate + ATP = phosphoenolpyruvate + ADP + H(+) [RHEA:18157]
